# Phytohormone action > jasmonic acid > perception and signal transduction > receptor complex > component COI

Organism: Carica papaya
Source: MapMan bin assignment (PLAZA 5.0)

Genes assigned to this bin (1):
- Cpa.g.sc19.214

Identifier: 11.7.2.1.1
Parent bin: Phytohormone action > jasmonic acid > perception and signal transduction > receptor complex
